Cltrn
Organism: Mus musculus (translated from human by orthology)
Identifier: Q9ESG4
Protein name: Collectrin

Regulation collected from pathway and interaction resources:
Hnf1b (Hepatocyte nuclear factor 1-beta) acts on Cltrn [SPIKE; PMID 17476336]